Target: TMEM233
Organism: Homo sapiens
Evidence: text mining, prediction, high-throughput screens or automatic expansion of pathway diagrams; not curated as such by hand
Identifier: B4DJY2
Protein name: Transmembrane protein 233

Text-mined or predicted regulation:
Transcription factors without a cited paper, each regulates transcription of TMEM233: CTCF [ENCODE-distal, PAZAR, DoRothEA confidence D]; EP300, MAX, RAD21, SP1, TAF1, TBP, USF1 [ENCODE-distal]; FOXA1, GATA2 [PAZAR, DoRothEA confidence D]